Pentose phosphate pathway in Sutcliffiella cohnii DSM 6307

Genome GCF_002250055.1 (Bacilli); 7 of 8 orthologous groups present.

- Zwf, Glucose-6-phosphate dehydrogenase (COG0364; EC 1.1.1.49): BC6307_RS22385 (WP_066416087.1, 490 aa)
  D-glucose 6-phosphate + NADP(+) = 6-phospho-D-glucono-1,5-lactone + NADPH + H(+)
- Pgl, 6-phosphogluconolactonase (COG0363; EC 3.1.1.31): BC6307_RS10190 (WP_174522385.1, 245 aa)
  6-phospho-D-glucono-1,5-lactone + H2O = 6-phospho-D-gluconate + H(+)
- Gnd, 6-phosphogluconate dehydrogenase (COG0362; EC 1.1.1.44): BC6307_RS01140 (WP_066421414.1, 471 aa), BC6307_RS22405 (WP_066416055.1, 470 aa)
  6-phospho-D-gluconate + NADP(+) = D-ribulose 5-phosphate + CO2 + NADPH
- Rpe, Ribulose-5-phosphate 3-epimerase (COG0036; EC 5.1.3.1): BC6307_RS12850 (WP_066417708.1, 219 aa)
  D-ribulose 5-phosphate = D-xylulose 5-phosphate
- RpiB, Ribose 5-phosphate isomerase B (COG0698; EC 5.3.1.6): BC6307_RS22015 (WP_066418305.1, 145 aa)
  aldehydo-D-ribose 5-phosphate = D-ribulose 5-phosphate
- TktA, Transketolase (COG0021; EC 2.2.1.1): BC6307_RS01220 (WP_066420581.1, 671 aa), BC6307_RS12175 (WP_066416561.1, 667 aa)
  D-sedoheptulose 7-phosphate + D-glyceraldehyde 3-phosphate = aldehydo-D-ribose 5-phosphate + D-xylulose 5-phosphate
- TalB, Transaldolase (COG0176; EC 2.2.1.2): BC6307_RS01225 (WP_066420583.1, 220 aa)
  D-sedoheptulose 7-phosphate + D-glyceraldehyde 3-phosphate = D-erythrose 4-phosphate + beta-D-fructose 6-phosphate
Not found in this genome: RpiA (COG0120)
